EMBL GEMs Sedimenticola thiotaurini SIP G1: PHAs Metabolism
Organism: Sedimenticola thiotaurini SIP G1
24 reactions and 3 genes.
The model file names no subsystems; reactions are grouped by the subsystem or pathway that their identifiers have in BiGG, VMH, KEGG or MetaCyc, so a group may be only a fragment of its pathway.

1. 3 Hydroxyacyl ACPCoA Transacylase
   (R)-3-Hydroxydecanoyl-[acyl-carrier protein] + CoA <-> Acyl carrier protein + (R)-Hydroxydecanoyl-CoA  (cytosol)

2. 3 Hydroxyacyl ACPCoA Transacylase
   (R)-3-Hydroxydodecanoyl-[acyl-carrier protein] + CoA <-> Acyl carrier protein + (R)-3-Hydroxydodecanoyl-CoA  (cytosol)

3. 3 Hydroxyacyl ACPCoA Transacylase
   (R)-3-Hydroxytetradecanoyl-[acyl-carrier protein] + CoA <-> Acyl carrier protein + (R)-3-hydroxytetradecanoyl-coa  (cytosol)

4. 3 Hydroxyacyl ACPCoA Transacylase
   (R)-3-Hydroxyhexanoyl-[acyl-carrier protein] + CoA <-> Acyl carrier protein + (R)-Hydroxyhexanoyl-CoA  (cytosol)

5. 3 Hydroxyacyl ACPCoA Transacylase
   (R)-3-Hydroxyoctanoyl-[acyl-carrier protein] + CoA <-> Acyl carrier protein + (R)-Hydroxyoctanoyl-CoA  (cytosol)

6. PHAPC80
   (R)-Hydroxyoctanoyl-CoA + Medium-chain length Polyhydroxyalkanoate growing. -> CoA + C8:0-Medium-chain length Polyhydroxyalkanoate.  (cytosol)
   Genes: WP_063370452.1

7. DPHAPC80
   CoA + C8:0-Medium-chain length Polyhydroxyalkanoate. -> (R)-Hydroxyoctanoyl-CoA + Medium-chain length Polyhydroxyalkanoate growing.  (cytosol)
   Genes: WP_052761015.1

8. 3R  3 Hydroxyacyl CoANADP oxidoreductase, EC 1.1.1.36
   3-Oxooctanoyl-CoA + H+ + NADPH <-> NADP+ + (R)-Hydroxyoctanoyl-CoA  (cytosol)
   Genes: WP_046858559.1

9. PHAPC100
   (R)-Hydroxydecanoyl-CoA + Medium-chain length Polyhydroxyalkanoate growing. -> CoA + C10:0-Medium-chain length Polyhydroxyalkanoate.  (cytosol)
   Genes: WP_063370452.1

10. DPHAPC100
   CoA + C10:0-Medium-chain length Polyhydroxyalkanoate. -> (R)-Hydroxydecanoyl-CoA + Medium-chain length Polyhydroxyalkanoate growing.  (cytosol)
   Genes: WP_052761015.1

11. 3R  3 Hydroxyacyl CoANADP oxidoreductase, EC 1.1.1.36
   3-Oxodecanoyl-CoA + H+ + NADPH <-> NADP+ + (R)-Hydroxydecanoyl-CoA  (cytosol)
   Genes: WP_046858559.1

12. PHAPC120
   (R)-3-Hydroxydodecanoyl-CoA + Medium-chain length Polyhydroxyalkanoate growing. -> CoA + C12:0-Medium-chain length Polyhydroxyalkanoate.  (cytosol)
   Genes: WP_063370452.1

13. DPHAPC120
   CoA + C12:0-Medium-chain length Polyhydroxyalkanoate. -> (R)-3-Hydroxydodecanoyl-CoA + Medium-chain length Polyhydroxyalkanoate growing.  (cytosol)
   Genes: WP_052761015.1

14. R  Hydroxyacyl CoANADP oxidoreductase
   3-Oxododecanoyl-CoA + H+ + NADPH <-> NADP+ + (R)-3-Hydroxydodecanoyl-CoA  (cytosol)
   Genes: WP_046858559.1

15. PHAPC121
   (R)-Hydroxydodecanoyl-5-en-CoA + Medium-chain length Polyhydroxyalkanoate growing. -> CoA + C12:1-Medium-chain length Polyhydroxyalkanoate.  (cytosol)
   Genes: WP_063370452.1

16. DPHAPC121
   CoA + C12:1-Medium-chain length Polyhydroxyalkanoate. -> (R)-Hydroxydodecanoyl-5-en-CoA + Medium-chain length Polyhydroxyalkanoate growing.  (cytosol)
   Genes: WP_052761015.1

17. PHAPC140
   (R)-3-hydroxytetradecanoyl-coa + Medium-chain length Polyhydroxyalkanoate growing. -> CoA + C14:0-Medium-chain length Polyhydroxyalkanoate.  (cytosol)
   Genes: WP_063370452.1

18. DPHAPC140
   CoA + C14:0-Medium-chain length Polyhydroxyalkanoate. -> (R)-3-hydroxytetradecanoyl-coa + Medium-chain length Polyhydroxyalkanoate growing.  (cytosol)
   Genes: WP_052761015.1

19. 3R  3 Hydroxyacyl CoANADP oxidoreductase, EC 1.1.1.36
   3-Oxotetradecanoyl-CoA + H+ + NADPH <-> NADP+ + (R)-3-hydroxytetradecanoyl-coa  (cytosol)
   Genes: WP_046858559.1

20. PHAPC141
   (R)-3-hydroxy-cis-myristol-7-eoyl-CoA + Medium-chain length Polyhydroxyalkanoate growing. -> CoA + C14:1-Medium-chain length Polyhydroxyalkanoate.  (cytosol)
   Genes: WP_063370452.1

21. DPHAPC141
   CoA + C14:1-Medium-chain length Polyhydroxyalkanoate. -> (R)-3-hydroxy-cis-myristol-7-eoyl-CoA + Medium-chain length Polyhydroxyalkanoate growing.  (cytosol)
   Genes: WP_052761015.1

22. PHAPC60
   (R)-Hydroxyhexanoyl-CoA + Medium-chain length Polyhydroxyalkanoate growing. -> CoA + C6:0-Medium-chain length Polyhydroxyalkanoate  (cytosol)
   Genes: WP_063370452.1

23. DPHAPC60
   CoA + C6:0-Medium-chain length Polyhydroxyalkanoate -> (R)-Hydroxyhexanoyl-CoA + Medium-chain length Polyhydroxyalkanoate growing.  (cytosol)
   Genes: WP_052761015.1

24. 3R  3 Hydroxyacyl CoANADP oxidoreductase, EC 1.1.1.36
   3-Oxohexanoyl-CoA + H+ + NADPH <-> NADP+ + (R)-Hydroxyhexanoyl-CoA  (cytosol)
   Genes: WP_046858559.1

Genes: WP_052761015.1, WP_063370452.1, WP_046858559.1